Organism: Phyllostachys edulis
Source: MapMan bin assignment (PLAZA 5.0)

Genes assigned to this bin (4):
PH02Gene32981, PH02Gene21636, PH02Gene35494, PH02Gene35374

MapMan bin: Protein homeostasis > protein quality control > mitochondrial Hsp70 chaperone system > nucleotide exchange factor (MGE)
Identifier: 19.1.3.3
Parent bin: Protein homeostasis > protein quality control > mitochondrial Hsp70 chaperone system
